Glycogen biosynthesis in Jannaschia faecimaris

Class: Glycan biosynthesis. Proteins placed by automatic annotation (unreviewed entries).

Member: glucose-1-phosphate adenylyltransferase (EC 2.7.7.27). Genes: glgC (SAMN05444004_108107, A0A1H3RG72)
  alpha-D-glucose 1-phosphate + ATP + H(+) = ADP-alpha-D-glucose + diphosphate [RHEA:12120]
Member: starch synthase (EC 2.4.1.21). Genes: glgA (SAMN05444004_108108, A0A1H3RG61)
  [(1->4)-alpha-D-glucosyl](n) + ADP-alpha-D-glucose = [(1->4)-alpha-D-glucosyl](n+1) + ADP + H(+) [RHEA:18189]
Other members. Genes: glgB (SAMN05444004_1082, A0A1H3R9M2), glgB (SAMN05444004_108106, A0A1H3RG42)
